Pathway: Ascorbate and aldarate metabolism - Francisella hispaniensis 3523
KEGG pathway fcn00053
Organism: Francisella hispaniensis 3523 (Prokaryotes > Bacteria > other Gammaproteobacteria > Francisella)
The steps and any description are KEGG's general ones. This genome's genes are matched to them by orthology.
Class: Metabolism > Carbohydrate metabolism

[Reactions]
UDP-glucose => UDP-glucuronate. UDP-glucose + H2O + 2 NAD+ <=> UDP-glucuronate + 2 NADH + 2 H+ (R00286, EC 1.1.1.22). Catalysed by UDPglucose 6-dehydrogenase: FN3523_1285, FN3523_1486.
myo-Inositol => D-Glucuronate. myo-Inositol + Oxygen <=> D-Glucuronate + H2O (R01184, EC 1.13.99.1). Catalysed by inositol oxygenase: FN3523_0892.
